Hydrolases: acting on acid anhydrides (EC 3.6) in the metabolic network rhea_LEIIN of Leishmania infantum

- ADP + H(+) + phosphate <=> ATP + H2O [generic compartment 1]. Genes:  ,  or JBP2. EC 3.6.4.13, 3.6.4.12
- GDP + H(+) + phosphate <=> GTP + H2O [generic compartment 1]. Genes: LinJ34.0590. EC 3.6.5.n1, 3.6.5.4, 3.6.5.2, 3.6.5.3
